Pathway: Biotin metabolism - Nautilia profundicola
KEGG pathway nam00780
Organism: Nautilia profundicola (Prokaryotes > Bacteria > Campylobacterota > Nautilia)
The steps and any description are KEGG's general ones. This genome's genes are matched to them by orthology.
Class: Metabolism > Metabolism of cofactors and vitamins

## Biotin biosynthesis, pimeloyl-ACP/CoA => biotin (module M00123, complete in this genome)
(1) Pimeloyl-[acyl-carrier protein] => 8-Amino-7-oxononanoate. Pimeloyl-[acyl-carrier protein] + L-Alanine <=> 8-Amino-7-oxononanoate + Acyl-carrier protein + CO2 (R10124, EC 2.3.1.47). Catalysed by 8-amino-7-oxononanoate synthase: NAMH_0126.
(2) New starting compound: Pimeloyl-CoA => 8-Amino-7-oxononanoate. Pimeloyl-CoA + L-Alanine <=> 8-Amino-7-oxononanoate + CoA + CO2 (R03210, EC 2.3.1.47). Catalysed by 8-amino-7-oxononanoate synthase: NAMH_0126.
(3) 8-Amino-7-oxononanoate => 7,8-Diaminononanoate. S-Adenosyl-L-methionine + 8-Amino-7-oxononanoate <=> S-Adenosyl-4-methylthio-2-oxobutanoate + 7,8-Diaminononanoate (R03231, EC 2.6.1.62). Catalysed by adenosylmethionine---8-amino-7-oxononanoate aminotransferase: bioA (NAMH_0971).
(4) 7,8-Diaminononanoate => Dethiobiotin. ATP + 7,8-Diaminononanoate + CO2 <=> ADP + Orthophosphate + Dethiobiotin (R03182, EC 6.3.3.3). Catalysed by dethiobiotin synthetase: bioD (NAMH_1553).
(5) Dethiobiotin => Biotin. Dethiobiotin + Sulfur donor + 2 S-Adenosyl-L-methionine + 2 e- + 2 H+ <=> Biotin + 2 L-Methionine + 2 5'-Deoxyadenosine (R01078, EC 2.8.1.6). Catalysed by biotin synthase: bioB (NAMH_0112).

## Pimeloyl-ACP biosynthesis, BioC-BioH pathway, malonyl-ACP => pimeloyl-ACP (module M00572, partly present)
(1) Malonyl-[acyl-carrier protein] => Malonyl-[acp] methyl ester. S-Adenosyl-L-methionine + Malonyl-[acyl-carrier protein] <=> S-Adenosyl-L-homocysteine + Malonyl-[acp] methyl ester (R09543, EC 2.1.1.197). Catalysed by malonyl-CoA O-methyltransferase: NAMH_0071.
(2) Malonyl-[acp] methyl ester => 3-Ketoglutaryl-[acp] methyl ester. Malonyl-[acp] methyl ester + Malonyl-[acyl-carrier protein] <=> 3-Ketoglutaryl-[acp] methyl ester + CO2 + Acyl-carrier protein (R10115, EC 2.3.1.179). Catalysed by 3-oxoacyl-[acyl-carrier-protein] synthase II: NAMH_0294.
(3) 3-Ketoglutaryl-[acp] methyl ester => 3-Hydroxyglutaryl-[acp] methyl ester. 3-Ketoglutaryl-[acp] methyl ester + NADPH + H+ <=> 3-Hydroxyglutaryl-[acp] methyl ester + NADP+ (R10116, EC 1.1.1.100). Catalysed by 3-oxoacyl-[acyl-carrier protein] reductase: fabG (NAMH_0292), NAMH_1600.
(4) 3-Hydroxyglutaryl-[acp] methyl ester => Enoylglutaryl-[acp] methyl ester. 3-Hydroxyglutaryl-[acp] methyl ester <=> Enoylglutaryl-[acp] methyl ester + H2O (R10117, EC 4.2.1.59). Catalysed by 3-hydroxyacyl-[acyl-carrier-protein] dehydratase: fabZ (NAMH_0037).
(5) Enoylglutaryl-[acp] methyl ester => Glutaryl-[acp] methyl ester. Enoylglutaryl-[acp] methyl ester + NADPH + H+ <=> Glutaryl-[acp] methyl ester + NADP+ (R10118, EC 1.3.1.10). Catalysed by enoyl-[acyl-carrier protein] reductase I: NAMH_0465.
(6) Glutaryl-[acp] methyl ester => 3-Ketopimeloyl-[acp] methyl ester. Glutaryl-[acp] methyl ester + Malonyl-[acyl-carrier protein] <=> 3-Ketopimeloyl-[acp] methyl ester + CO2 + Acyl-carrier protein (R10119, EC 2.3.1.179). Catalysed by 3-oxoacyl-[acyl-carrier-protein] synthase II: NAMH_0294.
(7) 3-Ketopimeloyl-[acp] methyl ester => 3-Hydroxypimeloyl-[acp] methyl ester. 3-Ketopimeloyl-[acp] methyl ester + NADPH + H+ <=> 3-Hydroxypimeloyl-[acp] methyl ester + NADP+ (R10120, EC 1.1.1.100). Catalysed by 3-oxoacyl-[acyl-carrier protein] reductase: fabG, NAMH_1600.
(8) 3-Hydroxypimeloyl-[acp] methyl ester => Enoylpimeloyl-[acp] methyl ester. 3-Hydroxypimeloyl-[acp] methyl ester <=> Enoylpimeloyl-[acp] methyl ester + H2O (R10121, EC 4.2.1.59). Catalysed by 3-hydroxyacyl-[acyl-carrier-protein] dehydratase: fabZ.
(9) Enoylpimeloyl-[acp] methyl ester => Pimeloyl-[acyl-carrier protein] methyl ester. Enoylpimeloyl-[acp] methyl ester + NADPH + H+ <=> Pimeloyl-[acyl-carrier protein] methyl ester + NADP+ (R10122, EC 1.3.1.10). Catalysed by enoyl-[acyl-carrier protein] reductase I: NAMH_0465.
(10) Pimeloyl-[acyl-carrier protein] methyl ester => Pimeloyl-[acyl-carrier protein]. Reaction R09725. No gene is listed for this step.

## Further reactions
8-Amino-7-(carboxyamino)nonanoate => Dethiobiotin. 8-Amino-7-(carboxyamino)nonanoate + ATP <=> Dethiobiotin + ADP + Orthophosphate (R12934, EC 6.3.3.3). Catalysed by dethiobiotin synthetase: bioD.
Biotin => Biotinyl-5'-AMP. ATP + Biotin <=> Diphosphate + Biotinyl-5'-AMP (R01074, EC 6.3.4.15). Catalysed by BirA family transcriptional regulator, biotin operon repressor / biotin---[acetyl-CoA-carboxylase] ligase: NAMH_0314.
Biotinyl-5'-AMP => Holo-[carboxylase]. Biotinyl-5'-AMP + Apo-[carboxylase] <=> AMP + Holo-[carboxylase] (R05145, EC 6.3.4.15). Catalysed by BirA family transcriptional regulator, biotin operon repressor / biotin---[acetyl-CoA-carboxylase] ligase: NAMH_0314.

## Modules complete in this genome
Biotin biosynthesis, pimeloyl-ACP/CoA => biotin (M00123)
